Cupriavidus gilardii FDAARGOS_639
=================================

Carbohydrate-active enzymes of this genome, by CAZy family (locus or protein name [GenBank protein]).
Taxonomy ID: 82541
Lineage: cellular organisms; Bacteria; Pseudomonadati; Pseudomonadota; Betaproteobacteria; Burkholderiales; Burkholderiaceae; Cupriavidus
Glycoside Hydrolases (GH) in 32 proteins; GlycosylTransferases (GT) in 60 proteins; Carbohydrate Esterases (CE) in 5 proteins; Carbohydrate-Binding Modules (CBM) in 8 proteins

GH2 (1): FOB47_00015 [QKS60455.1]
GH3 (2): FOB47_01960 [QKS60779.1]; FOB47_19750 (NagZ) [QKS64056.1]
GH8 (1): FOB47_19490 (BcsZ) [QKS64010.1]
GH13 (4): FOB47_03115 (TreY) [QKS62220.1]; FOB47_20715 [QKS64233.1]; FOB47_20720 [QKS65354.1]; FOB47_03160 (TreS) [QKS60967.1]
GH15 (2): FOB47_12110 [QKS65180.1]; FOB47_24210 [QKS64826.1]
GH23 (3): FOB47_23005 [QKS64634.1]; FOB47_11130 [QKS62586.1]; FOB47_13115 [QKS62925.1]
GH23+CBM50 (1): FOB47_19375 [QKS63990.1]
GH24 (3): FOB47_25290 [QKS65013.1]; FOB47_13890 [QKS63054.1]; FOB47_02815 [QKS60912.1]
GH73 (1): FOB47_01920 (FlgJ) [QKS60771.1]
GH77 (1): FOB47_03145 (MalQ) [QKS60966.1]
GH102 (1): FOB47_01455 [QKS60691.1]
GH103 (1): FOB47_14105 (MltB) [QKS63092.1]
GH176 (1): FOB47_02335 [QKS60838.1]
GH186 (2): FOB47_03585 [QKS61030.1]; FOB47_07105 [QKS61616.1]
GHnc (1): FOB47_17660 (MltG) [QKS63694.1]
GHnc+GH13 (1): FOB47_03165 [QKS60968.1]
GT2 (17): FOB47_18595 [QKS63851.1]; FOB47_25160 [QKS64992.1]; FOB47_20795 [QKS64247.1]; FOB47_07710 [QKS61720.1]; FOB47_07100 (MdoH) [QKS61615.1]; FOB47_03850 [QKS62250.1]; FOB47_10000 [QKS62120.1]; FOB47_01420 (PgaC) [QKS60684.1]; FOB47_14230 [QKS63114.1]; FOB47_01175 [QKS60642.1]; FOB47_23715 [QKS64746.1]; FOB47_20605 [QKS64213.1]; FOB47_14245 [QKS63117.1]; FOB47_10050 (fragment) [QKS62129.1]; FOB47_03795 [QKS61062.1]; FOB47_19515 (BcsA) [QKS64015.1]; FOB47_07695 [QKS62350.1]
GT2+GT2 (1): FOB47_20815 [QKS64250.1]
GT4 (19): FOB47_04280 (PelF) [QKS62262.1]; FOB47_14240 [QKS63116.1]; FOB47_12945 [QKS65198.1]; FOB47_02340 [QKS60839.1]; FOB47_12920 [QKS62897.1]; FOB47_10015 [QKS62123.1]; FOB47_14755 [QKS63203.1]; FOB47_10045 [QKS62400.1]; FOB47_10060 [QKS62131.1]; FOB47_07700 [QKS61718.1]; FOB47_12995 [QKS62907.1]; FOB47_12985 [QKS65201.1]; FOB47_12900 [QKS62894.1]; FOB47_10035 [QKS62127.1]; FOB47_12915 [QKS62896.1]; FOB47_12905 [QKS62895.1]; FOB47_12930 [QKS65197.1]; FOB47_12925 (fragment) [QKS62898.1]; FOB47_07675 [QKS61714.1]
GT5 (1): FOB47_03125 (GlgA) [QKS60964.1]
GT9 (5): FOB47_21305 (WaaF) [QKS64333.1]; FOB47_07720 [QKS61722.1]; FOB47_13005 (WaaC) [QKS65202.1]; FOB47_19415 (WaaC) [QKS63997.1]; FOB47_07705 [QKS61719.1]
GT19 (1): FOB47_16435 (LpxB) [QKS65271.1]
GT20 (1): FOB47_12115 (OtsA) [QKS62757.1]
GT28 (1): FOB47_23145 (MurG) [QKS64658.1]
GT30 (1): FOB47_13010 (WaaA) [QKS65203.1]
GT35 (1): FOB47_03130 [QKS62221.1]
GT51 (5): FOB47_03090 [QKS60958.1]; FOB47_25030 (PbpC) [QKS64969.1]; FOB47_22800 (MtgA) [QKS65397.1]; FOB47_00920 [QKS60597.1]; FOB47_20945 [QKS64272.1]
GT83 (2): FOB47_23705 [QKS64744.1]; FOB47_03865 [QKS61075.1]
GT104 (1): FOB47_19740 (EarP) [QKS64054.1]
GT107+GT107 (1): FOB47_20835 [QKS64253.1]
GT119 (2): FOB47_23150 (FtsW) [QKS64659.1]; FOB47_10365 (RodA) [QKS62448.1]
GT121 (1): FOB47_14235 [QKS63115.1]
CE4 (3): FOB47_11740 (PuuE) [QKS62693.1]; FOB47_09690 [QKS62066.1]; FOB47_14645 (PuuE) [QKS63182.1]
CE4+GH153 (1): FOB47_01415 (PgaB) [QKS60683.1]
CE11 (1): FOB47_23110 [QKS64651.1]
CBM48+GH13 (4): FOB47_10850 (GlgX) [QKS62535.1]; FOB47_03150 (GlgX) [QKS62224.1]; FOB47_03120 [QKS60963.1]; FOB47_03155 (GlgB) [QKS62223.1]
CBM50 (3): FOB47_19025 [QKS63931.1]; FOB47_14815 (LysM) [QKS63213.1]; FOB47_15380 [QKS65253.1]